One subsystem of EMBL GEMs Budvicia aquatica DSM 5075 ATCC 35567, a genome-scale metabolic model of Budvicia aquatica DSM 5075 ATCC 35567: 14 reactions and 13 genes.
The model file names no subsystems; reactions are grouped by the subsystem or pathway that their identifiers have in BiGG, VMH, KEGG or MetaCyc, so a group may be only a fragment of its pathway.

reaction | equation | compartment | EC | gene rule | PMID
Allantoate amidinohydrolase  reversible | Allantoate + H2O ⇌ (-)-Ureidoglycolate + Urea | cytosol | 3.5.3.4 | WP_036015263.1 | -
Formimidoylglutamase | H+ + H2O + N-Formimidoyl-L-glutamate → L-Glutamate + Formamide | cytosol | 3.5.3.8 | - | -
Histidinol-phosphate transaminase | L-Glutamate + 3-(Imidazol-4-yl)-2-oxopropyl phosphate → 2-Oxoglutarate + L-Histidinol phosphate | cytosol | 2.6.1.9 | WP_029093640.1 or WP_029096700.1 or WP_036014852.1 | -
Histidinol-phosphatase | H2O + L-Histidinol phosphate → L-Histidinol + Phosphate | cytosol | 3.1.3.15 | WP_029093639.1 | -
Histidinol dehydrogenase | H2O + L-Histidinol + 2 NAD+ → 3 H+ + L-Histidine + 2 NADH | cytosol | 1.1.1.23 | WP_029093641.1 | -
Histidase r | L-Histidine → Ammonium + Urocanate | cytosol | 4.3.1.3 | WP_036017177.1 | -
Urocanase | H2O + Urocanate → 4-Imidazolone-5-propanoate | cytosol | 4.2.1.49 | - | -
Phosphoribosylpyrophosphate synthetase | ATP + Alpha-D-Ribose 5-phosphate ⇌ AMP + H+ + 5-Phospho-alpha-D-ribose 1-diphosphate | cytosol | 2.7.6.1 | WP_071605803.1 | -
ATP phosphoribosyltransferase | ATP + 5-Phospho-alpha-D-ribose 1-diphosphate → Diphosphate + 1-(5-Phosphoribosyl)-ATP | cytosol | 2.4.2.17 | WP_029093642.1 | -
Phosphoribosyl-ATP pyrophosphatase | H2O + 1-(5-Phosphoribosyl)-ATP → H+ + Diphosphate + 1-(5-Phosphoribosyl)-AMP | cytosol | 3.6.1.31 | WP_029093635.1 | -
Phosphoribosyl-AMP cyclohydrolase | H2O + 1-(5-Phosphoribosyl)-AMP → 1-(5-Phosphoribosyl)-5-[(5-phosphoribosylamino)methylideneamino]imidazole-4-carboxamide | cytosol | 3.5.4.19 | WP_029093635.1 | -
1-(5-phosphoribosyl)-5-[(5-phosphoribosylamino)methylideneamino)imidazole-4-carboxamide isomerase | 1-(5-Phosphoribosyl)-5-[(5-phosphoribosylamino)methylideneamino]imidazole-4-carboxamide ⇌ 5-[(5-phospho-1-deoxyribulos-1-ylamino)methylideneamino]-1-(5-phosphoribosyl)imidazole-4-carboxamide | cytosol | 5.3.1.16 | WP_029093637.1 | -
Imidazole-glycerol-3-phosphate synthase | L-Glutamine + 5-[(5-phospho-1-deoxyribulos-1-ylamino)methylideneamino]-1-(5-phosphoribosyl)imidazole-4-carboxamide → 5-Amino-1-(5-Phospho-D-ribosyl)imidazole-4-carboxamide + D-erythro-1-(Imidazol-4-yl)glycerol 3-phosphate + L-Glutamate + H+ | cytosol | 4.1.3.- | WP_029093636.1 and WP_029093638.1 | -
Imidazoleglycerol-phosphate dehydratase | D-erythro-1-(Imidazol-4-yl)glycerol 3-phosphate → H2O + 3-(Imidazol-4-yl)-2-oxopropyl phosphate | cytosol | 4.2.1.19 | WP_029093639.1 | -

Genes: WP_036015263.1, WP_029093642.1, WP_036017177.1, WP_029093641.1, WP_029093639.1, WP_029093640.1, WP_029096700.1, WP_036014852.1, WP_029093636.1, WP_029093638.1, WP_029093635.1, WP_029093637.1, WP_071605803.1

Subsystem: Histidine metabolism